# ABC transporters - Paracoccus methylovorus
KEGG pathway pmeh02010
Organism: Paracoccus methylovorus (Prokaryotes > Bacteria > Alphaproteobacteria > Paracoccus)
Derived from the reference map by orthology, which does not show that the pathway is active here.
Class: Environmental Information Processing > Membrane transport

The ATP-binding cassette (ABC) transporters form one of the largest known protein families, and are widespread in bacteria, archaea, and eukaryotes. They couple ATP hydrolysis to active transport of a wide variety of substrates such as ions, sugars, lipids, sterols, peptides, proteins, and drugs. The structure of a prokaryotic ABC transporter usually consists of three components; typically two integral membrane proteins each having six transmembrane segments, two peripheral proteins that bind and hydrolyze ATP, and a periplasmic (or lipoprotein) substrate-binding protein. Many of the genes for the three components form operons as in fact observed in many bacterial and archaeal genomes. On the other hand, in a typical eukaryotic ABC transporter, the membrane spanning protein and the ATP-binding protein are fused, forming a multi-domain protein with the membrane-spanning domain (MSD) and the nucleotide-binding domain (NBD).

Interactions and regulation (reference wiring, genes placed by orthology)
  Key: -> activation, -| inhibition, => induced expression, =| repressed expression, --- binding, -+- dissociation, ..> indirect effect, -/- lost interaction, ... state change.
  Sulfate/Thiosulfate is linked to the complex of cysA/JWJ88_04430 [cysA] + cysW + cysT + JWJ88_04425 [cysP] (relation type not given)
  Orthophosphate is linked to the complex of JWJ88_14070 [pstB] + pstA + pstC + JWJ88_14055 [pstS] (relation type not given)
  L-Glutamine is linked to the complex of glnQ + glnP + glnH (relation type not given)
  Orthophosphoric monoester is linked to the complex of phnC + phnE + phnD (relation type not given)
  Capsular polysaccharide is linked to the complex of JWJ88_13055 [kpsM]/JWJ88_07030 [kpsM] + JWJ88_13065 [kpsT]/JWJ88_06255 [kpsT]/JWJ88_07040 [kpsT] + JWJ88_13060 [kpsE]/JWJ88_06260 [kpsE]/JWJ88_07035 [kpsE] (relation type not given)
  Alkanesulfonate is linked to the complex of JWJ88_20860 [ssuB]/JWJ88_20890 [ssuB] + JWJ88_20855 [ssuC]/JWJ88_20885 [ssuC] + JWJ88_20850 [ssuA]/JWJ88_20880 [ssuA] (relation type not given)
  4-Amino-5-hydroxymethyl-2-methylpyrimidine/N-Formyl-4-amino-5-aminomethyl-2-methylpyrimidine is linked to the complex of JWJ88_10670 [thiZ] + JWJ88_10675 [thiX] + JWJ88_10660 [thiY] (relation type not given)
  Spermidine/Putrescine is linked to the complex of JWJ88_12670 [potA]/JWJ88_05005 [potA] + JWJ88_12680 [potB]/JWJ88_04995 [potB] + JWJ88_12675 [potC]/JWJ88_05000 [potC] + JWJ88_13725 [potD]/JWJ88_12685 [potD] (relation type not given)
  Fe3+ is linked to the complex of JWJ88_13510 [afuC]/JWJ88_21295 [afuC]/JWJ88_06475 [afuC] + JWJ88_13500 [afuB]/JWJ88_21305 [afuB]/JWJ88_06470 [afuB] + JWJ88_13505 [afuA] group (JWJ88_13505 [afuA], JWJ88_19900 [afuA], JWJ88_21300 [afuA], JWJ88_06465 [afuA]) (relation type not given)
  Molybdate is linked to the complex of modC + modB + modA (relation type not given)
  L-Amino acid is linked to the complex of JWJ88_02995 [aapP] + JWJ88_02990 [aapM] + JWJ88_02985 [aapQ] + JWJ88_02980 [aapJ] (relation type not given)
  Lipoprotein is linked to the complex of JWJ88_04230 [lolD] + JWJ88_04225 [lolC_E_F] (relation type not given)
  Lipopolysaccharide is linked to the complex of lptB + lptG + lptF (relation type not given)
  Heme is linked to the complex of ccmA + ccmB + JWJ88_05325 [ccmC] (relation type not given)
  Maltose/Maltodextrin is linked to JWJ88_18115 [malK] group (JWJ88_18115 [malK], JWJ88_01605 [malK], JWJ88_09500 [msmX], JWJ88_21260 [msmX]) (relation type not given)
  Betaine/Choline/L-Proline is linked to the complex of choV/JWJ88_14445 [proV]/JWJ88_07500 [proV] + choW group (choW, JWJ88_14440 [proW], JWJ88_20640 [proW], JWJ88_20645 [proW], JWJ88_07505 [proW]) + choX group (choX, JWJ88_14435 [proX], JWJ88_20655 [proX], JWJ88_07510 [proX]) (relation type not given)
  Galactose oligosaccharide/Cyclomaltodextrin/Maltodextrin is linked to JWJ88_18115 [malK] group (relation type not given)
  Hydroxyproline is linked to the complex of JWJ88_18865 [lhpP] + JWJ88_18860 [lhpM] + JWJ88_18850 [lhpO] + JWJ88_18855 [lhpN] (relation type not given)
  L-Valine/L-Leucine/L-Isoleucine is linked to the complex of JWJ88_10575 [livF] group (JWJ88_10575 [livF], JWJ88_14300 [livF], JWJ88_15235 [livF], JWJ88_17765 [livF], JWJ88_18905 [livF], JWJ88_19035 [livF], JWJ88_11390 [livF], JWJ88_11580 [livF], JWJ88_11820 [livF], JWJ88_04630 [livF]) + JWJ88_09085 [livG] group (JWJ88_09085 [livG], JWJ88_11235 [livG], JWJ88_10595 [livG], JWJ88_14295 [livG], JWJ88_15230 [livG], JWJ88_17770 [livG], JWJ88_18910 [livG], JWJ88_19040 [livG], JWJ88_11385 [livG], JWJ88_11585 [livG], JWJ88_11815 [livG], JWJ88_04635 [livG]) + JWJ88_10585 [livM] group (JWJ88_10585 [livM], JWJ88_14290 [livM], JWJ88_15245 [livM], JWJ88_17755 [livM], JWJ88_11380 [livM], JWJ88_11590 [livM], JWJ88_11810 [livM], JWJ88_04620 [livM]) + JWJ88_09080 [livH] group (JWJ88_09080 [livH], JWJ88_10590 [livH], JWJ88_14285 [livH], JWJ88_15240 [livH], JWJ88_17760 [livH], JWJ88_19050 [livH], JWJ88_11230 [livH], JWJ88_11375 [livH], JWJ88_11595 [livH], JWJ88_11805 [livH], JWJ88_04625 [livH], JWJ88_18920 [livH]) + JWJ88_09075 [livK] group (JWJ88_09075 [livK], JWJ88_10580 [livK], JWJ88_14280 [livK], JWJ88_15225 [livK], JWJ88_17775 [livK], JWJ88_19055 [livK], JWJ88_11225 [livK], JWJ88_11370 [livK], JWJ88_11600 [livK], JWJ88_11800 [livK], JWJ88_12170 [livK], JWJ88_04640 [livK]) (relation type not given)
  Melibiose/Raffinose/Isomaltotriose is linked to the complex of JWJ88_09500 [msmX]/JWJ88_21260 [msmX] + JWJ88_01600 [msmG] + JWJ88_01595 [msmF] + JWJ88_01590 [msmE] (relation type not given)
  Mannitol/D-Sorbitol is linked to the complex of JWJ88_18115 [malK] group + JWJ88_18120 [smoG] + JWJ88_18125 [smoF] + JWJ88_18130 [smoE] (relation type not given)
  D-Methionine is linked to the complex of JWJ88_14175 [metN] + JWJ88_14170 [metI] + JWJ88_14165 [metQ] (relation type not given)
  Urea is linked to the complex of urtE/JWJ88_12160 [urtE] + urtD/JWJ88_12155 [urtD] + urtC/JWJ88_12150 [urtC] + urtB/JWJ88_12145 [urtB] + urtA/JWJ88_12140 [urtA] (relation type not given)
  Sucrose/Maltose/alpha,alpha-Trehalose is linked to JWJ88_09500 [msmX]/JWJ88_21260 [msmX] (relation type not given)
  Oligopeptide is linked to the complex of JWJ88_05500 [oppF] + JWJ88_21655 [oppD]/JWJ88_05495 [oppD] + JWJ88_05490 [oppC] + oppB + JWJ88_05480 [oppA] (relation type not given)
  Dipeptide/Heme/5-Aminolevulinate is linked to the complex of JWJ88_17670 [dppF] + JWJ88_17675 [dppD] + JWJ88_17680 [dppC] + JWJ88_17685 [dppB] + JWJ88_17690 [dppA] (relation type not given)
  alpha,alpha-Trehalose/Maltose is linked to JWJ88_18115 [malK]/JWJ88_01605 [malK] (relation type not given)
  Cellobiose is linked to JWJ88_09500 [msmX]/JWJ88_21260 [msmX] (relation type not given)
  alpha-1,5-L-Arabinobiose/alpha-1,5-L-Arabinotriose/alpha-1,5-L-Arabinotetraose is linked to JWJ88_09500 [msmX]/JWJ88_21260 [msmX] (relation type not given)
  Chitobiose is linked to JWJ88_09500 [msmX]/JWJ88_21260 [msmX] (relation type not given)
  Phospholipid is linked to the complex of JWJ88_08850 [mlaF]/JWJ88_16905 [mlaF] + JWJ88_08855 [mlaE]/JWJ88_16900 [mlaE] + JWJ88_06790 [mlaC] + mlaD/JWJ88_08845 [mlaD] (relation type not given)
  Coelichelin/Fe-enterobactin is linked to the complex of JWJ88_17085 [fagD] + JWJ88_12055 [fepD] + JWJ88_12065 [fepC] + JWJ88_12060 [fepG] (relation type not given)
  D-Glucose/D-Mannose is linked to the complex of JWJ88_09500 [msmX]/JWJ88_21260 [msmX] + JWJ88_21255 [gtsC] + JWJ88_21250 [gtsB] + JWJ88_21245 [gtsA] (relation type not given)
  Adenosine/Inosine/Uridine is linked to the complex of JWJ88_18345 [bmpA]/JWJ88_01815 [bmpA] + JWJ88_18340 [nupC]/JWJ88_01800 [nupC] + JWJ88_18330 [nupA]/JWJ88_01810 [nupA] + JWJ88_18335 [nupB]/JWJ88_01805 [nupB] (relation type not given)
  Zinc cation is linked to the complex of JWJ88_18000 [znuC] + JWJ88_17995 [znuB] + JWJ88_18010 [znuA]/JWJ88_20505 [znuA] (relation type not given)
  Fe2+/Manganese is linked to the complex of JWJ88_06145 [sitB] + JWJ88_06155 [sitD] + JWJ88_06150 [sitC] + JWJ88_06140 [sitA] (relation type not given)
  D-Xylose is linked to the complex of JWJ88_12110 [xylG] + JWJ88_12115 [xylH] + JWJ88_12105 [xylF] (relation type not given)
  AI-2/D-Ribose/D-Xylose is linked to the complex of JWJ88_11905 [rbsA]/JWJ88_08010 [rbsA] + JWJ88_11900 [rbsC]/JWJ88_08005 [rbsC] + JWJ88_11895 [rbsB]/JWJ88_08015 [rbsB] (relation type not given)
  Biotin is linked to the complex of JWJ88_11205 [bioN] + JWJ88_11210 [bioM] + JWJ88_11200 [bioY] (relation type not given)
  D-Fructose is linked to the complex of JWJ88_01685 [frcA] + JWJ88_01690 [frcC] + JWJ88_01695 [frcB] (relation type not given)
  Biotin is linked to JWJ88_11200 [bioY] (relation type not given)
  sn-Glycerol 3-phosphate is linked to the complex of JWJ88_16500 [ugpC] + ugpE + ugpA + ugpB (relation type not given)
  Glycerol is linked to the complex of JWJ88_16130 [glpS] + JWJ88_16145 [glpQ] + JWJ88_16140 [glpP] + JWJ88_16155 [glpV] + JWJ88_16135 [glpT] (relation type not given)

Genes
  JWJ88_04425: sulfate ABC transporter substrate-binding protein [K02048]
  JWJ88_05885: sulfate ABC transporter substrate-binding protein [K23163]
  cysT (JWJ88_04420): sulfate ABC transporter permease subunit CysT [K02046]
  cysT (JWJ88_05890): sulfate ABC transporter permease subunit CysT [K02046]
  cysW (JWJ88_04415): sulfate ABC transporter permease subunit CysW [K02047]
  cysW (JWJ88_05895): sulfate ABC transporter permease subunit CysW [K02047]
  JWJ88_04430: sulfate/molybdate ABC transporter ATP-binding protein [K02045; EC 7.3.2.3]
  cysA (JWJ88_05900): sulfate ABC transporter ATP-binding protein [K02045; EC 7.3.2.3]
  JWJ88_20850: ABC transporter substrate-binding protein [K15553]
  JWJ88_20880: ABC transporter substrate-binding protein [K15553]
  JWJ88_20855: ABC transporter permease subunit [K15554]
  JWJ88_20885: ABC transporter permease subunit [K15554]
  JWJ88_20860: ABC transporter ATP-binding protein [K15555; EC 7.6.2.14]
  JWJ88_20890: ABC transporter ATP-binding protein [K15555; EC 7.6.2.14]
  JWJ88_10660: ABC transporter substrate-binding protein [K15598]
  JWJ88_10675: ABC transporter permease [K15599]
  JWJ88_10670: ABC transporter ATP-binding protein [K15600]
  modA (JWJ88_00695): molybdate ABC transporter substrate-binding protein [K02020]
  modB (JWJ88_00690): molybdate ABC transporter permease subunit [K02018]
  modC (JWJ88_00685): molybdenum ABC transporter ATP-binding protein [K02017; EC 7.3.2.5]
  JWJ88_13505: extracellular solute-binding protein [K02012]
  JWJ88_19900: ABC transporter substrate-binding protein [K02012]
  JWJ88_21300: ABC transporter substrate-binding protein [K02012]
  JWJ88_06465: ABC transporter substrate-binding protein [K02012]
  JWJ88_13500: iron ABC transporter permease [K02011]
  JWJ88_21305: iron ABC transporter permease [K02011]
  JWJ88_06470: iron ABC transporter permease [K02011]
  JWJ88_13510: ABC transporter ATP-binding protein [K02010; EC 7.2.2.7]
  JWJ88_21295: ABC transporter ATP-binding protein [K02010; EC 7.2.2.7]
  JWJ88_06475: ABC transporter ATP-binding protein [K02010; EC 7.2.2.7]
  JWJ88_13725: extracellular solute-binding protein [K11069]
  JWJ88_12685: spermidine/putrescine ABC transporter substrate-binding protein [K11069]
  JWJ88_12675: ABC transporter permease [K11070]
  JWJ88_05000: ABC transporter permease [K11070]
  JWJ88_12680: ABC transporter permease subunit [K11071]
  JWJ88_04995: ABC transporter permease [K11071]
  JWJ88_12670: ABC transporter ATP-binding protein [K11072; EC 7.6.2.11]
  JWJ88_05005: ABC transporter ATP-binding protein [K11072; EC 7.6.2.11]
  JWJ88_14435: ABC transporter substrate-binding protein [K02002]
  JWJ88_20655: glycine betaine ABC transporter substrate-binding protein [K02002]
  choX (JWJ88_03930): choline ABC transporter substrate-binding protein [K02002]
  JWJ88_07510: ABC transporter substrate-binding protein [K02002]
  JWJ88_14440: proline/glycine betaine ABC transporter permease [K02001]
  JWJ88_20640: ABC transporter permease subunit [K02001]
  JWJ88_20645: ABC transporter permease subunit [K02001]
  choW (JWJ88_03925): choline ABC transporter permease subunit [K02001]
  JWJ88_07505: proline/glycine betaine ABC transporter permease [K02001]
  JWJ88_14445: ATP-binding cassette domain-containing protein [K02000; EC 7.6.2.9]
  choV (JWJ88_03920): choline ABC transporter ATP-binding protein [K02000; EC 7.6.2.9]
  JWJ88_07500: glycine betaine/L-proline ABC transporter ATP-binding protein [K02000; EC 7.6.2.9]
  JWJ88_18115: ABC transporter ATP-binding protein [K10111; EC 7.5.2.-]
  JWJ88_01605: ATP-binding cassette domain-containing protein [K10111; EC 7.5.2.-]
  JWJ88_09500: ABC transporter ATP-binding protein [K10112; EC 7.5.2.-]
  JWJ88_21260: ABC transporter ATP-binding protein [K10112; EC 7.5.2.-]
  JWJ88_01590: carbohydrate ABC transporter substrate-binding protein [K10117]
  JWJ88_01595: sugar ABC transporter permease [K10118]
  JWJ88_01600: carbohydrate ABC transporter permease [K10119]
  JWJ88_18130: sugar ABC transporter substrate-binding protein [K10227]
  JWJ88_18125: sugar ABC transporter permease [K10228]
  JWJ88_18120: carbohydrate ABC transporter permease [K10229]
  JWJ88_00325: sugar-binding protein [K10546]
  JWJ88_00315: sugar ABC transporter permease [K10547]
  JWJ88_00320: sugar ABC transporter ATP-binding protein [K10548; EC 7.5.2.-]
  JWJ88_06790: ABC transporter substrate-binding protein [K07323]
  JWJ88_08845: MCE family protein [K02067]
  mlaD (JWJ88_06095): outer membrane lipid asymmetry maintenance protein MlaD [K02067]
  JWJ88_08855: ABC transporter permease [K02066]
  JWJ88_16900: ABC transporter permease [K02066]
  JWJ88_08850: ABC transporter ATP-binding protein [K02065]
  JWJ88_16905: ATP-binding cassette domain-containing protein [K02065]
  JWJ88_18345: BMP family ABC transporter substrate-binding protein [K07335]
  JWJ88_01815: BMP family ABC transporter substrate-binding protein [K07335]
  JWJ88_18335: ABC transporter permease [K23535]
  JWJ88_01805: ABC transporter permease [K23535]
  JWJ88_18340: ABC transporter permease [K23536]
  JWJ88_01800: ABC transporter permease [K23536]
  JWJ88_18330: ABC transporter ATP-binding protein [K23537]
  JWJ88_01810: ABC transporter ATP-binding protein [K23537]
  JWJ88_21245: carbohydrate ABC transporter substrate-binding protein [K17315]
  JWJ88_21250: sugar ABC transporter permease [K17316]
  JWJ88_21255: carbohydrate ABC transporter permease [K17317]
  JWJ88_11895: ABC transporter substrate-binding protein [K10439]
  JWJ88_08015: ABC transporter substrate-binding protein [K10439]
  JWJ88_11900: ABC transporter permease [K10440]
  JWJ88_08005: ribose ABC transporter permease [K10440]
  JWJ88_11905: sugar ABC transporter ATP-binding protein [K10441; EC 7.5.2.7]
  JWJ88_08010: sugar ABC transporter ATP-binding protein [K10441; EC 7.5.2.7]
  JWJ88_12105: sugar ABC transporter substrate-binding protein [K10543]
  JWJ88_12115: sugar ABC transporter permease [K10544]
  JWJ88_12110: sugar ABC transporter ATP-binding protein [K10545; EC 7.5.2.10]
  JWJ88_01695: sugar ABC transporter substrate-binding protein [K10552]
  JWJ88_01690: ABC transporter permease [K10553]
  JWJ88_01685: sugar ABC transporter ATP-binding protein [K10554]
  JWJ88_16155: carbohydrate ABC transporter substrate-binding protein [K17321]
  JWJ88_16140: sugar ABC transporter permease [K17322]
  JWJ88_16145: carbohydrate ABC transporter permease [K17323]
  JWJ88_16130: ABC transporter ATP-binding protein [K17324]
  JWJ88_16135: ABC transporter ATP-binding protein [K17325]
  ugpB (JWJ88_16485): sn-glycerol-3-phosphate ABC transporter substrate-binding protein UgpB [K05813]
  ugpA (JWJ88_16490): sn-glycerol-3-phosphate ABC transporter permease UgpA [K05814]
  ugpE (JWJ88_16495): sn-glycerol-3-phosphate ABC transporter permease UgpE [K05815]
  JWJ88_16500: sn-glycerol-3-phosphate import ATP-binding protein UgpC [K05816; EC 7.6.2.10]
  JWJ88_14055: substrate-binding domain-containing protein [K02040]
  pstC (JWJ88_14060): phosphate ABC transporter permease subunit PstC [K02037]
  pstA (JWJ88_14065): phosphate ABC transporter permease PstA [K02038]
  JWJ88_14070: phosphate ABC transporter ATP-binding protein [K02036; EC 7.3.2.1]
  phnD (JWJ88_20950): phosphate/phosphite/phosphonate ABC transporter substrate-binding protein [K02044]
  phnE (JWJ88_20935): phosphonate ABC transporter, permease protein PhnE [K02042]
  phnE (JWJ88_20940): phosphonate ABC transporter, permease protein PhnE [K02042]
  phnC (JWJ88_20945): phosphonate ABC transporter ATP-binding protein [K02041; EC 7.3.2.2]
  glnH (JWJ88_09595): glutamine ABC transporter substrate-binding protein GlnH [K10036]
  glnP (JWJ88_09590): glutamine ABC transporter permease GlnP [K10037]
  glnQ (JWJ88_09585): glutamine ABC transporter ATP-binding protein GlnQ [K10038; EC 7.4.2.1]
  JWJ88_02980: amino acid ABC transporter substrate-binding protein [K09969]
  JWJ88_02985: ABC transporter permease subunit [K09970]
  JWJ88_02990: amino acid ABC transporter permease [K09971]
  JWJ88_02995: amino acid ABC transporter ATP-binding protein [K09972; EC 7.4.2.1]
  JWJ88_18865: transporter substrate-binding domain-containing protein [K23061]
  JWJ88_18860: amino acid ABC transporter permease [K23062]
  JWJ88_18855: amino acid ABC transporter permease [K23063]
  JWJ88_18850: amino acid ABC transporter ATP-binding protein [K23064; EC 7.4.2.1]
  JWJ88_09075: ABC transporter substrate-binding protein [K01999]
  JWJ88_10580: ABC transporter substrate-binding protein [K01999]
  JWJ88_14280: ABC transporter substrate-binding protein [K01999]
  JWJ88_15225: amino acid ABC transporter substrate-binding protein [K01999]
  JWJ88_17775: ABC transporter substrate-binding protein [K01999]
  JWJ88_19055: substrate-binding protein [K01999]
  JWJ88_11225: ABC transporter substrate-binding protein [K01999]
  JWJ88_11370: ABC transporter substrate-binding protein [K01999]
  JWJ88_11600: ABC transporter substrate-binding protein [K01999]
  JWJ88_11800: ABC transporter substrate-binding protein [K01999]
  JWJ88_12170: transporter substrate-binding domain-containing protein [K01999]
  JWJ88_04640: ABC transporter substrate-binding protein [K01999]
  JWJ88_09080: branched-chain amino acid ABC transporter permease [K01997]
  JWJ88_10590: branched-chain amino acid ABC transporter permease [K01997]
  JWJ88_14285: branched-chain amino acid ABC transporter permease [K01997]
  JWJ88_15240: branched-chain amino acid ABC transporter permease [K01997]
  JWJ88_17760: branched-chain amino acid ABC transporter permease [K01997]
  JWJ88_19050: branched-chain amino acid ABC transporter permease [K01997]
  JWJ88_11230: branched-chain amino acid ABC transporter permease [K01997]
  JWJ88_11375: branched-chain amino acid ABC transporter permease [K01997]
  JWJ88_11595: branched-chain amino acid ABC transporter permease [K01997]
  JWJ88_11805: branched-chain amino acid ABC transporter permease [K01997]
  JWJ88_04625: branched-chain amino acid ABC transporter permease [K01997]
  JWJ88_18920: branched-chain amino acid ABC transporter permease [K01997]
  JWJ88_09085: ATP-binding cassette domain-containing protein [K01995]
  JWJ88_10585: branched-chain amino acid ABC transporter permease [K01998]
  JWJ88_14290: branched-chain amino acid ABC transporter permease [K01998]
  JWJ88_15245: branched-chain amino acid ABC transporter permease [K01998]
  JWJ88_17755: branched-chain amino acid ABC transporter permease [K01998]
  JWJ88_11235: ATP-binding cassette domain-containing protein [K01995]
  JWJ88_11380: branched-chain amino acid ABC transporter permease [K01998]
  JWJ88_11590: branched-chain amino acid ABC transporter permease [K01998]
  JWJ88_11810: branched-chain amino acid ABC transporter permease [K01998]
  JWJ88_04620: branched-chain amino acid ABC transporter permease [K01998]
  JWJ88_10595: ABC transporter ATP-binding protein [K01995]
  JWJ88_14295: ABC transporter ATP-binding protein [K01995]
  JWJ88_15230: ABC transporter ATP-binding protein [K01995]
  JWJ88_17770: ABC transporter ATP-binding protein [K01995]
  JWJ88_18910: ABC transporter ATP-binding protein [K01995]
  JWJ88_19040: ABC transporter ATP-binding protein [K01995]
  JWJ88_11385: ABC transporter ATP-binding protein [K01995]
  JWJ88_11585: ABC transporter ATP-binding protein [K01995]
  JWJ88_11815: ABC transporter ATP-binding protein [K01995]
  JWJ88_04635: ABC transporter ATP-binding protein [K01995]
  JWJ88_10575: ABC transporter ATP-binding protein [K01996]
  JWJ88_14300: ABC transporter ATP-binding protein [K01996]
  JWJ88_15235: ABC transporter ATP-binding protein [K01996]
  JWJ88_17765: ABC transporter ATP-binding protein [K01996]
  JWJ88_18905: ABC transporter ATP-binding protein [K01996]
  JWJ88_19035: ABC transporter ATP-binding protein [K01996]
  JWJ88_11390: ABC transporter ATP-binding protein [K01996]
  JWJ88_11580: ABC transporter ATP-binding protein [K01996]
  JWJ88_11820: ABC transporter ATP-binding protein [K01996]
  JWJ88_04630: ABC transporter ATP-binding protein [K01996]
  JWJ88_14165: MetQ/NlpA family ABC transporter substrate-binding protein [K02073]
  JWJ88_14170: ABC transporter permease [K02072]
  JWJ88_14175: ATP-binding cassette domain-containing protein [K02071]
  urtA (JWJ88_10995): urea ABC transporter substrate-binding protein [K11959]
  JWJ88_12140: transporter substrate-binding protein [K11959]
  urtB (JWJ88_11000): urea ABC transporter permease subunit UrtB [K11960]
  JWJ88_12145: branched-chain amino acid ABC transporter permease [K11960]
  urtC (JWJ88_11005): urea ABC transporter permease subunit UrtC [K11961]
  JWJ88_12150: hypothetical protein [K11961]
  urtD (JWJ88_11010): urea ABC transporter ATP-binding protein UrtD [K11962]
  JWJ88_12155: ATP-binding cassette domain-containing protein [K11962]
  urtE (JWJ88_11015): urea ABC transporter ATP-binding subunit UrtE [K11963]
  JWJ88_12160: ABC transporter ATP-binding protein [K11963]
  JWJ88_05480: peptide ABC transporter substrate-binding protein [K15580]
  oppB (JWJ88_05485): oligopeptide ABC transporter permease OppB [K15581]
  JWJ88_05490: ABC transporter permease subunit [K15582]
  JWJ88_21655: ABC transporter ATP-binding protein [K15583]
  JWJ88_05495: ATP-binding cassette domain-containing protein [K15583]
  JWJ88_05500: ATP-binding cassette domain-containing protein [K10823]
  JWJ88_17690: ABC transporter substrate-binding protein [K12368]
  JWJ88_17685: ABC transporter permease subunit [K12369]
  JWJ88_17680: ABC transporter permease subunit [K12370]
  JWJ88_17675: ABC transporter ATP-binding protein [K12371]
  JWJ88_17670: ATP-binding cassette domain-containing protein [K12372]
  JWJ88_04380: ABC transporter substrate-binding protein [K13893]
  JWJ88_04385: ABC transporter permease subunit [K13894]
  JWJ88_04390: ABC transporter permease [K13895]
  JWJ88_04395: ABC transporter ATP-binding protein [K13896]
  JWJ88_17085: ABC transporter substrate-binding protein [K25286]
  JWJ88_12055: iron ABC transporter permease [K23186]
  JWJ88_12060: iron chelate uptake ABC transporter family permease subunit [K23187]
  JWJ88_12065: ABC transporter ATP-binding protein [K23188; EC 7.2.2.17, 7.2.2.-]
  JWJ88_18010: zinc ABC transporter substrate-binding protein [K09815]
  JWJ88_20505: metal-binding protein ZinT [K09815]
  JWJ88_17995: metal ABC transporter permease [K09816]
  JWJ88_18000: metal ABC transporter ATP-binding protein [K09817; EC 7.2.2.20]
  JWJ88_06140: metal ABC transporter substrate-binding protein [K11604]
  JWJ88_06150: metal ABC transporter permease [K11605]
  JWJ88_06155: metal ABC transporter permease [K11606]
  JWJ88_06145: manganese/iron ABC transporter ATP-binding protein [K11607]
  JWJ88_11200: biotin transporter BioY [K03523]
  JWJ88_11205: energy-coupling factor transporter transmembrane protein EcfT [K16783]
  JWJ88_11210: ABC transporter ATP-binding protein [K16784; EC 7.6.2.-]
  JWJ88_13060: capsule biosynthesis protein [K10107]
  JWJ88_06260: capsule biosynthesis protein [K10107]
  JWJ88_07035: capsule biosynthesis protein [K10107]
  JWJ88_13055: ABC transporter permease [K09688]
  JWJ88_07030: ABC transporter permease [K09688]
  JWJ88_13065: ABC transporter ATP-binding protein [K09689; EC 7.6.2.12]
  JWJ88_06255: ATP-binding cassette domain-containing protein [K09689; EC 7.6.2.12]
  JWJ88_07040: ABC transporter ATP-binding protein [K09689; EC 7.6.2.12]
  JWJ88_04225: lipoprotein-releasing ABC transporter permease subunit [K09808]
  JWJ88_04230: ABC transporter ATP-binding protein [K09810; EC 7.6.2.-]
  JWJ88_05325: heme ABC transporter permease [K02195]
  ccmB (JWJ88_05330): heme exporter protein CcmB [K02194]
  ccmA (JWJ88_05335): heme ABC exporter ATP-binding protein CcmA [K02193; EC 7.6.2.5]
  lptF (JWJ88_07585): LPS export ABC transporter permease LptF [K07091]
  lptG (JWJ88_07590): LPS export ABC transporter permease LptG [K11720]
  lptB (JWJ88_00910): LPS export ABC transporter ATP-binding protein [K06861; EC 7.5.2.5]
  JWJ88_16415: ABC transporter permease subunit [K19341]
  JWJ88_16410: ABC transporter ATP-binding protein [K19340]
  JWJ88_06695: cell division protein FtsX [K09811]
  JWJ88_06700: ATP-binding cassette domain-containing protein [K09812]
  JWJ88_20150: ABC transporter ATP-binding protein [K14698; EC 7.-.-.-]
  JWJ88_20145: ABC transporter ATP-binding protein [K14699; EC 7.-.-.-]
  JWJ88_02675: ABC transporter ATP-binding protein [K11085; EC 7.5.2.6]
  JWJ88_02720: ABC transporter ATP-binding protein [K18893]
  JWJ88_14040: type I secretion system permease/ATPase [K12536]
  JWJ88_06800: type I secretion system permease/ATPase [K12536]
  JWJ88_20340: MacB family efflux pump subunit [K05685; EC 7.6.2.-]
